A KEGG organism pathway
Organism: Burkholderia cenocepacia H111 (Prokaryotes > Bacteria > Betaproteobacteria > Burkholderia)
Genes are placed on KEGG's reference pathway by orthology. The organism may not use every step.

[Reaction sequence 1]
1. Pyruvate + Thiamin diphosphate => 2-(alpha-Hydroxyethyl)thiamine diphosphate. Pyruvate + Thiamin diphosphate <=> 2-(alpha-Hydroxyethyl)thiamine diphosphate + CO2 (R00014, EC 1.2.4.1). Catalysed by pyruvate dehydrogenase E1 component: I35_5769, aceE (I35_2138).
2. 2-(alpha-Hydroxyethyl)thiamine diphosphate + Enzyme N6-(lipoyl)lysine <=> [Dihydrolipoyllysine-residue acetyltransferase] S-acetyldihydrolipoyllysine + Thiamin diphosphate (R03270, EC 1.2.4.1). Catalysed by pyruvate dehydrogenase E1 component: I35_5769, aceE.
3. [Dihydrolipoyllysine-residue acetyltransferase] S-acetyldihydrolipoyllysine <=> Acetyl-CoA + Enzyme N6-(dihydrolipoyl)lysine. Acetyl-CoA + Enzyme N6-(dihydrolipoyl)lysine <=> CoA + [Dihydrolipoyllysine-residue acetyltransferase] S-acetyldihydrolipoyllysine (R02569, EC 2.3.1.12). Catalysed by pyruvate dehydrogenase E2 component (dihydrolipoyllysine-residue acetyltransferase): pdhB (I35_2137), acoC (I35_1828).
  Alternative to steps 1-3: Pyruvate => Acetyl-CoA. Pyruvate + CoA + NAD+ <=> Acetyl-CoA + CO2 + NADH + H+ (R00209, EC 1.2.1.104). Catalysed by pyruvate dehydrogenase E1 component: I35_5769, aceE; dihydrolipoyl dehydrogenase: I35_2136, odhL (I35_1415), lpdV (I35_1126); pyruvate dehydrogenase E2 component (dihydrolipoyllysine-residue acetyltransferase): pdhB, acoC.
4. Enzyme N6-(dihydrolipoyl)lysine <=> Enzyme N6-(lipoyl)lysine. Enzyme N6-(dihydrolipoyl)lysine + NAD+ <=> Enzyme N6-(lipoyl)lysine + NADH + H+ (R07618, EC 1.8.1.4). Catalysed by dihydrolipoyl dehydrogenase: I35_2136, odhL, lpdV.

[Reaction sequence 2]
1. Phosphoenolpyruvate + CO2 => Oxaloacetate. Orthophosphate + Oxaloacetate <=> H2O + Phosphoenolpyruvate + CO2 (R00345, EC 4.1.1.31). Catalysed by phosphoenolpyruvate carboxylase: I35_2492.
2. Oxaloacetate <=> (S)-Malate. (S)-Malate + NAD+ <=> Oxaloacetate + NADH + H+ (R00342, EC 1.1.1.37). Catalysed by malate dehydrogenase: mdh (I35_4885).

[Further reactions]
  (S)-Malate <=> Pyruvate + CO2. (S)-Malate + NADP+ <=> Pyruvate + CO2 + NADPH + H+ (R00216, EC 1.1.1.40). Catalysed by malate dehydrogenase (oxaloacetate-decarboxylating)(NADP+): I35_0195, maeB (I35_0480), maeB (I35_4413).
  Acetyl-CoA <=> Acetyl phosphate. Acetyl-CoA + Orthophosphate <=> CoA + Acetyl phosphate (R00230, EC 2.3.1.8). Catalysed by phosphate acetyltransferase: I35_5028.
  Pyruvate <=> Phosphoenolpyruvate. ATP + Pyruvate + H2O <=> AMP + Phosphoenolpyruvate + Orthophosphate (R00199, EC 2.7.9.2). Catalysed by pyruvate, water dikinase: ppsA (I35_2000).
  Phosphoenolpyruvate => Pyruvate. ATP + Pyruvate <=> ADP + Phosphoenolpyruvate (R00200, EC 2.7.1.40). Catalysed by pyruvate kinase: pykA (I35_2697).
  Acetyl phosphate => Acetate. Acetyl phosphate + H2O <=> Acetate + Orthophosphate (R00317, EC 3.6.1.7). Catalysed by acylphosphatase: I35_6619.
  Acetate <=> Acetyl adenylate. ATP + Acetate <=> Diphosphate + Acetyl adenylate (R00316, EC 6.2.1.1). Catalysed by acetyl-CoA synthetase: I35_7862, I35_1201, I35_2210, I35_6268, I35_7673, I35_6079.
  Acetyl adenylate <=> Acetyl-CoA. Acetyl adenylate + CoA <=> AMP + Acetyl-CoA (R00236, EC 6.2.1.1). Catalysed by acetyl-CoA synthetase: I35_7862, I35_1201, I35_2210, I35_6268, I35_7673, I35_6079.
  Acetyl-CoA => Acetoacetyl-CoA. 2 Acetyl-CoA <=> CoA + Acetoacetyl-CoA (R00238, EC 2.3.1.16, 2.3.1.9). Catalysed by acetyl-CoA C-acetyltransferase: I35_1780, I35_5943, I35_7860, I35_5484, I35_5490, I35_1898, I35_2839, bktB (I35_7773).
  Acetyl-CoA => (S)-Malate. (S)-Malate + CoA <=> Acetyl-CoA + H2O + Glyoxylate (R00472, EC 2.3.3.9). Catalysed by malate synthase: glcB (I35_6701), aceB (I35_2049).
  Pyruvate => Acetate. Pyruvate + Ubiquinone + H2O <=> Acetate + Ubiquinol + CO2 (R03145, EC 1.2.5.1). Catalysed by pyruvate dehydrogenase (quinone): I35_7529, poxB (I35_4291).
  Acetate <=> Acetyl-CoA. Succinyl-CoA + Acetate <=> Acetyl-CoA + Succinate (R10343, EC 2.8.3.18). Catalysed by succinyl-CoA:acetate CoA-transferase: I35_5099.
  Acetyl-CoA => Malonyl-CoA. ATP + Acetyl-CoA + HCO3- <=> ADP + Orthophosphate + Malonyl-CoA (R00742, EC 6.4.1.2). Catalysed by acetyl-CoA carboxylase, biotin carboxylase subunit: accC (I35_0454), accC (I35_3005); acetyl-CoA carboxylase carboxyl transferase subunit alpha: accA (I35_2076); acetyl-CoA carboxylase carboxyl transferase subunit beta: accD (I35_4916); acetyl-CoA carboxylase biotin carboxyl carrier protein: accB (I35_0455), I35_3004.
  Acetyl-CoA => alpha-Isopropylmalate. alpha-Isopropylmalate + CoA <=> Acetyl-CoA + 3-Methyl-2-oxobutanoic acid + H2O (R01213, EC 2.3.3.13). Catalysed by 2-isopropylmalate synthase: leuA (I35_2278), I35_4185, I35_2881.
  (R)-Lactate => Pyruvate. (R)-Lactate + 2 Ferricytochrome c <=> Pyruvate + 2 Ferrocytochrome c + 2 H+ (R00197, EC 1.1.2.4). Catalysed by D-lactate dehydrogenase (cytochrome): I35_0587.
  (R)-Lactate <=> Pyruvate. (R)-Lactate + NAD+ <=> Pyruvate + NADH + H+ (R00704, EC 1.1.1.28). Catalysed by D-lactate dehydrogenase: ldhA (I35_0678).
  Phosphoenolpyruvate => Pyruvate. Nucleoside triphosphate + Pyruvate <=> NDP + Phosphoenolpyruvate (R02320, EC 2.7.1.40). Catalysed by pyruvate kinase: pykA.
  Oxaloacetate <=> Phosphoenolpyruvate. GTP + Oxaloacetate <=> GDP + Phosphoenolpyruvate + CO2 (R00431, EC 4.1.1.32). Catalysed by phosphoenolpyruvate carboxykinase (GTP): pckG (I35_5439).
  Oxaloacetate <=> Phosphoenolpyruvate. ITP + Oxaloacetate <=> IDP + Phosphoenolpyruvate + CO2 (R00726, EC 4.1.1.32). Catalysed by phosphoenolpyruvate carboxykinase (GTP): pckG.
  (S)-Malate <=> Fumarate. (S)-Malate <=> Fumarate + H2O (R01082, EC 4.2.1.2). Catalysed by fumarate hydratase, class I: I35_2213; fumarate hydratase, class II: fumC (I35_0958).
  (S)-Malate <=> Oxaloacetate. (S)-Malate + FAD <=> Oxaloacetate + FADH2 (R01257, EC 1.1.5.4). Catalysed by malate dehydrogenase (quinone): mgo (I35_4174).
  (S)-Lactate => Pyruvate. (S)-Lactate + 2 Ferricytochrome c <=> Pyruvate + 2 Ferrocytochrome c + 2 H+ (R00196, EC 1.1.2.3). Catalysed by L-lactate dehydrogenase (cytochrome): mdlB (I35_1683), I35_6168.
  Ethanol <=> Acetaldehyde. Ethanol + NADP+ <=> Acetaldehyde + NADPH + H+ (R00746, EC 1.1.1.2). Catalysed by alcohol dehydrogenase (NADP+): I35_3177.
  Acetaldehyde <=> Acetyl-CoA. Acetaldehyde + CoA + NAD+ <=> Acetyl-CoA + NADH + H+ (R00228, EC 1.2.1.10). Catalysed by acetaldehyde dehydrogenase: I35_6004; acetaldehyde/propanal dehydrogenase: mhpF (I35_5474).
  Acetaldehyde <=> Acetate. Acetaldehyde + NAD+ + H2O <=> Acetate + NADH + H+ (R00710, EC 1.2.1.3). Catalysed by aldehyde dehydrogenase (NAD+): I35_7291, I35_2484, I35_5951, I35_7136, I35_7415, I35_1748.
  Acetaldehyde <=> Acetate. Acetaldehyde + NADP+ + H2O <=> Acetate + NADPH + H+ (R00711, EC 1.2.1.-). Catalysed by aldehyde dehydrogenase: acoD (I35_0066).
  Ethanol <=> Acetaldehyde. Ethanol + NAD+ <=> Acetaldehyde + NADH + H+ (R00754, EC 1.1.1.1). Catalysed by S-(hydroxymethyl)glutathione dehydrogenase / alcohol dehydrogenase: I35_2674; alcohol dehydrogenase, propanol-preferring: I35_7072, adhA (I35_5426).
  (R)-S-Lactoylglutathione => (R)-Lactate. (R)-S-Lactoylglutathione + H2O <=> Glutathione + (R)-Lactate (R01736, EC 3.1.2.6). Catalysed by hydroxyacylglutathione hydrolase: I35_1170, I35_0165.
  (R)-Lactaldehyde <=> Methylglyoxal. (R)-Lactaldehyde + NAD+ <=> Methylglyoxal + NADH + H+ (R02527, EC 1.1.1.79). Catalysed by glyoxylate/hydroxypyruvate reductase: I35_7403, I35_3033.
  Methylglyoxal => (R)-Lactate. (R)-Lactate <=> Methylglyoxal + H2O (R09796, EC 4.2.1.130). Catalysed by D-lactate dehydratase / protein deglycase: hchA (I35_4112).
  (R)-S-Lactoylglutathione <=> Methylglyoxal. (R)-S-Lactoylglutathione <=> Glutathione + Methylglyoxal (R02530, EC 4.4.1.5). Catalysed by lactoylglutathione lyase: gloA (I35_2769).
  Ethanol <=> Acetaldehyde. Ethanol + 2 Ferricytochrome c <=> 2 Ferrocytochrome c + Acetaldehyde + 2 H+ (R05198, EC 1.1.2.8). Catalysed by alcohol dehydrogenase (cytochrome c): I35_6264.
  Ethanol => Acetaldehyde. Ethanol + Ubiquinone <=> Acetaldehyde + Ubiquinol (R09479, EC 1.1.5.5). Catalysed by alcohol dehydrogenase (quinone), cytochrome c subunit: I35_5210, I35_5395, I35_7535.

[Other genes on the map]
  tkrA (I35_1718): 2-ketogluconate 6-phosphate reductase [K00090; EC 1.1.1.79, 1.1.1.81, 1.1.1.215]
  I35_0972: Glyoxylate reductase / Glyoxylate reductase / Hydroxypyruvate reductase [K00090; EC 1.1.1.79, 1.1.1.81, 1.1.1.215]

[Compounds on the reference map, across all species]
Pyruvate; Acetyl-CoA; Acetate; Oxaloacetate; Succinate; Formate; Thiamin diphosphate; Phosphoenolpyruvate; Malonyl-CoA; Acetaldehyde; Fumarate; (S)-Malate; (S)-Lactate; Acetyl phosphate; (R)-Lactate; Acetoacetyl-CoA; (S)-Lactaldehyde; Ethanol; Methylglyoxal; (R)-Lactaldehyde; (R)-2-Hydroxybutane-1,2,4-tricarboxylate; (R)-2-Ethylmalate; alpha-Isopropylmalate; Acetylenedicarboxylate; (R)-S-Lactoylglutathione; 2-Hydroxyethylenedicarboxylate; 2-(alpha-Hydroxyethyl)thiamine diphosphate; Acetyl adenylate; 2-Propylmalate; Enzyme N6-(lipoyl)lysine; Enzyme N6-(dihydrolipoyl)lysine; [Dihydrolipoyllysine-residue acetyltransferase] S-acetyldihydrolipoyllysine

This pathway is Pyruvate metabolism - Burkholderia cenocepacia H111.
KEGG pathway bceo00620
Class: Metabolism > Carbohydrate metabolism

[Modules complete in this genome]
  CAM (Crassulacean acid metabolism), dark (M00168)
  Pyruvate oxidation, pyruvate => acetyl-CoA (M00307)

[Related pathways]
  Glycolysis / Gluconeogenesis; Citrate cycle (TCA cycle); Fatty acid biosynthesis; Alanine, aspartate and glutamate metabolism; Glycine, serine and threonine metabolism; Valine, leucine and isoleucine biosynthesis; Lysine biosynthesis; Glyoxylate and dicarboxylate metabolism; Propanoate metabolism; Butanoate metabolism; Nicotinate and nicotinamide metabolism
